MapMan bin: RNA biosynthesis > transcriptional regulation > Homeobox  transcription factor superfamily
Species: Capsicum annuum
Database: MapMan bin assignment (PLAZA 5.0)
Identifier: 15.5.3
Parent bin: RNA biosynthesis > transcriptional regulation
Child terms with annotated genes: RNA biosynthesis > transcriptional regulation > Homeobox  transcription factor superfamily > transcription factor (HD-ZIP I/II) (29); RNA biosynthesis > transcriptional regulation > Homeobox  transcription factor superfamily > transcription factor (PINTOX) (1); RNA biosynthesis > transcriptional regulation > Homeobox  transcription factor superfamily > transcription factor (NDX) (1); RNA biosynthesis > transcriptional regulation > Homeobox  transcription factor superfamily > transcription factor (zf-HD) (19); RNA biosynthesis > transcriptional regulation > Homeobox  transcription factor superfamily > transcription factor (HD-ZIP III) (6); RNA biosynthesis > transcriptional regulation > Homeobox  transcription factor superfamily > transcription factor (HD-ZIP IV) (21); RNA biosynthesis > transcriptional regulation > Homeobox  transcription factor superfamily > transcription factor (KNOX) (7); RNA biosynthesis > transcriptional regulation > Homeobox  transcription factor superfamily > transcription factor (BEL) (15); RNA biosynthesis > transcriptional regulation > Homeobox  transcription factor superfamily > transcription factor (WOX) (10); RNA biosynthesis > transcriptional regulation > Homeobox  transcription factor superfamily > transcription factor (HOX) (1); RNA biosynthesis > transcriptional regulation > Homeobox  transcription factor superfamily > transcription factor (PHD) (6); RNA biosynthesis > transcriptional regulation > Homeobox  transcription factor superfamily > transcription factor (LD) (1)

RNA biosynthesis > transcriptional regulation > Homeobox  transcription factor superfamily > transcription factor (HD-ZIP I/II) (29):
CAN.G1045.47, CAN.G1061.2, CAN.G1119.19, CAN.G1178.5, CAN.G128.48, CAN.G1298.24, CAN.G151.2, CAN.G1527.10, CAN.G162.31, CAN.G206.137, CAN.G206.36, CAN.G248.58, CAN.G252.8, CAN.G27.6, CAN.G358.127, CAN.G362.12, CAN.G414.13, CAN.G416.41, CAN.G512.3, CAN.G529.63, CAN.G53.39, CAN.G567.90, CAN.G62.17, CAN.G685.9, CAN.G760.1,
CAN.G824.49, CAN.G857.14, CAN.G905.10, CAN.G999.45

RNA biosynthesis > transcriptional regulation > Homeobox  transcription factor superfamily > transcription factor (PINTOX) (1):
- CAN.G6.23

RNA biosynthesis > transcriptional regulation > Homeobox  transcription factor superfamily > transcription factor (NDX) (1):
CAN.G426.9

RNA biosynthesis > transcriptional regulation > Homeobox  transcription factor superfamily > transcription factor (zf-HD) (19):
CAN.G1007.7, CAN.G1226.30, CAN.G1697.6, CAN.G206.152, CAN.G2183.1, CAN.G2183.2, CAN.G358.72, CAN.G500.56, CAN.G500.58, CAN.G58.54, CAN.G637.29, CAN.G685.13, CAN.G685.16, CAN.G685.17, CAN.G798.39, CAN.G798.40, CAN.G798.41, CAN.G837.15, CAN.G855.57

RNA biosynthesis > transcriptional regulation > Homeobox  transcription factor superfamily > transcription factor (HD-ZIP III) (6):
- CAN.G1113.2
- CAN.G1520.1
- CAN.G438.3
- CAN.G446.2
- CAN.G446.3
- CAN.G631.32

RNA biosynthesis > transcriptional regulation > Homeobox  transcription factor superfamily > transcription factor (HD-ZIP IV) (21):
CAN.G438.29, CAN.G170.24, CAN.G1204.4, CAN.G1186.4, CAN.G137.31, CAN.G774.49, CAN.G1781.13, CAN.G726.9, CAN.G1678.2, CAN.G691.6, CAN.G1186.2, CAN.G856.9, CAN.G637.16, CAN.G404.13, CAN.G774.47, CAN.G1186.6, CAN.G80.39, CAN.G65.79, CAN.G774.48, CAN.G105.7, CAN.G569.27

RNA biosynthesis > transcriptional regulation > Homeobox  transcription factor superfamily > transcription factor (KNOX) (7):
- CAN.G1014.46
- CAN.G1076.7
- CAN.G1166.14
- CAN.G416.42
- CAN.G518.19
- CAN.G875.10
- CAN.G981.55

RNA biosynthesis > transcriptional regulation > Homeobox  transcription factor superfamily > transcription factor (BEL) (15):
- CAN.G1020.3
- CAN.G117.4
- CAN.G1544.12
- CAN.G371.121
- CAN.G532.14
- CAN.G574.5
- CAN.G631.47
- CAN.G689.21
- CAN.G697.11
- CAN.G836.9
- CAN.G851.41
- CAN.G851.42
- CAN.G919.49
- CAN.G92.2
- CAN.G93.16

RNA biosynthesis > transcriptional regulation > Homeobox  transcription factor superfamily > transcription factor (WOX) (10):
- CAN.G1030.26
- CAN.G1129.56
- CAN.G1238.13
- CAN.G1429.1
- CAN.G1671.10
- CAN.G394.48
- CAN.G394.6
- CAN.G613.2
- CAN.G79.74
- CAN.G84.5

RNA biosynthesis > transcriptional regulation > Homeobox  transcription factor superfamily > transcription factor (HOX) (1):
CAN.G575.98

RNA biosynthesis > transcriptional regulation > Homeobox  transcription factor superfamily > transcription factor (PHD) (6):
CAN.G108.46, CAN.G1228.19, CAN.G1868.3, CAN.G222.83, CAN.G491.9, CAN.G606.22

RNA biosynthesis > transcriptional regulation > Homeobox  transcription factor superfamily > transcription factor (LD) (1):
- CAN.G1562.7
